Organism: Oryza glaberrima
Source: OglaberrimaCyc enzyme list, placed on PMN pathways by enzyme name (computationally predicted pathway/genome database)

Reaction steps:
1. a 1,2-diacyl-sn-glycerol 3-diphosphate + H2O => a phosphatidate + phosphate + H+ (EC 3.6.1.75)
   enzyme: diacylglycerol pyrophosphate phosphatase, encoded by ORGLA08G0107100, ORGLA08G0107200, ORGLA01G0225200, ORGLA01G0210200
   follows step 5
2. a 1-phosphatidyl-1D-myo-inositol 4,5-bisphosphate + H2O => a 1,2-diacyl-sn-glycerol + D-myo-inositol (1,4,5)-trisphosphate + H+ (EC 3.1.4.11)
   enzyme: 1-phosphatidylinositol-4,5-bisphosphate phosphodiesterase, encoded by ORGLA12G0138900, ORGLA07G0217900, ORGLA05G0019200
3. ATP + a 1,2-diacyl-sn-glycerol => H+ + a phosphatidate + ADP (EC 2.7.1.107)
   enzyme: diacylglycerol kinase, encoded by ORGLA04G0214800, ORGLA03G0404300, ORGLA12G0147300, ORGLA12G0060100, ORGLA09G0115000, ORGLA03G0204200, ORGLA08G0066700, ORGLA08G0041200, ORGLA03G0017600, ORGLA02G0305800, ORGLA06G0151600, ORGLA01G0272200, ORGLA12G0204400
4. a phosphatidylcholine + H2O => a phosphatidate + choline + H+ (EC 3.1.4.4)
   enzyme: phosphatidylcholine cholineesterase, encoded by ORGLA01G0043200, ORGLA01G0399000, ORGLA03G0372300, ORGLA09G0078300, ORGLA03G0187500, ORGLA08G0122100, ORGLA03G0012800, ORGLA07G0080400, ORGLA06G0191600, ORGLA06G0168100, ORGLA06G0168200, ORGLA06G0168300, ORGLA02G0013900, ORGLA05G0113600, ORGLA05G0043900
5. a phosphatidate + ATP <=> a 1,2-diacyl-sn-glycerol 3-diphosphate + ADP (EC 2.7.4)
   no enzyme is linked to this step in the database
   follows step 1, 3

Genes (35): ORGLA08G0107100, ORGLA08G0107200, ORGLA01G0225200, ORGLA01G0210200, ORGLA12G0138900, ORGLA07G0217900, ORGLA05G0019200, ORGLA04G0214800, ORGLA03G0404300, ORGLA12G0147300, ORGLA12G0060100, ORGLA09G0115000, ORGLA03G0204200, ORGLA08G0066700, ORGLA08G0041200, ORGLA03G0017600, ORGLA02G0305800, ORGLA06G0151600, ORGLA01G0272200, ORGLA12G0204400, ORGLA01G0043200, ORGLA01G0399000, ORGLA03G0372300, ORGLA09G0078300, ORGLA03G0187500, ORGLA08G0122100, ORGLA03G0012800, ORGLA07G0080400, ORGLA06G0191600, ORGLA06G0168100, ORGLA06G0168200, ORGLA06G0168300, ORGLA02G0013900, ORGLA05G0113600, ORGLA05G0043900

The pathway described above is: phosphatidate metabolism, as a signaling molecule

Identifier: PWY-7039
Synonyms: PA metabolism
Pathway class: Phospholipid Biosynthesis
Evidence in the reference record: computational

Summary (from the reference record of this pathway):
Phosphatidate (PA) is an intermediate in structural lipid biosynthesis (see phospholipid biosynthesis II and triacylglycerol biosynthesis). PA has also emerged as an important second messenger in plants as it was known for animals. In plants, PA is rapidly and transiently generated in response to a number of biotic (pathogens) and abiotic (such as cold and salt stress) stimulates (reviewed in [PMID 16023886]). Using a so-called differential labeling method, it was shown that there are two pathways, the phospholipase C and diacylglycerol kinase pathway (PLC pathway), and the phospholipase D pathway (PLD pathway), that generate PA as a signaling molecule in response to environmental signals (reviewed in [PMID 19394438]). In the PLC pathway, phosphatidylinositol-4,5-bisphosphate, derived from phosphatidylinositol, is converted to diacylglycerol which is rapidly phosphorylated to PA. In the PLD pathway, PA is directly formed from structural lipid phosphatidylcholine. The two pathways are differentially activated in response to different stimulates [PMID 16023886]. Once formed, PA can be further converted to diacylglycerol pyrophosphate (DGPP) by PA kinase (reviewed in [PMID 16469533]). This is a possible mechanism in PA attenuation. Interestingly, mammals do not seem to have PA kinase activity.
